Lipoprotein biosynthesis (signal peptide cleavage) in Sinorhizobium glycinis

Class: Protein modification. Proteins placed by automatic annotation (unreviewed entries).

Other members. Genes: lspA (AU381_05165, A0A178Y1H1)
